Methylglyoxal degradation in Derxia gummosa DSM 723

Class: Secondary metabolite metabolism. Proteins placed by automatic annotation (unreviewed entries).

Sub-pathway: (R)-lactate from methylglyoxal
Step 1 of 2: lactoylglutathione lyase (EC 4.4.1.5). Genes: gloA (A0A8B6X7C8)
  (R)-S-lactoylglutathione = methylglyoxal + glutathione [RHEA:19069]
Step 2 of 2: hydroxyacylglutathione hydrolase (EC 3.1.2.6). Genes: gloB (A0A8B6X2U5)
  an S-(2-hydroxyacyl)glutathione + H2O = a 2-hydroxy carboxylate + glutathione + H(+) [RHEA:21864]

Not placed at a step:
Other members. Genes: A0A8B6X849
